Pathway: Lysine degradation - Cherax quadricarinatus (Australian red claw crayfish)
KEGG pathway cqd00310
Organism: Cherax quadricarinatus (Australian red claw crayfish) (Eukaryotes > Animals > other Arthropods > Crustaceans)
Genes are placed on KEGG's reference pathway by orthology. The organism may not use every step.
Class: Metabolism > Amino acid metabolism

[Lysine degradation, lysine => saccharopine => acetoacetyl-CoA (module M00032, partly present)]
1) L-Lysine => N6-(L-1,3-Dicarboxypropyl)-L-lysine. Reaction R00716. No gene is listed for this step.
2) N6-(L-1,3-Dicarboxypropyl)-L-lysine <=> L-2-Aminoadipate 6-semialdehyde. Reaction R02313. No gene is listed for this step.
3) L-2-Aminoadipate 6-semialdehyde => L-2-Aminoadipate. L-2-Aminoadipate 6-semialdehyde + NAD+ + H2O <=> L-2-Aminoadipate + NADH + H+ (R03102, EC 1.2.1.31). Catalysed by aldehyde dehydrogenase family 7 member A1: Aldh7A1 (128689413). Alternatively: L-2-Aminoadipate 6-semialdehyde + NADP+ + H2O <=> L-2-Aminoadipate + NADPH + H+ (R03103, EC 1.2.1.31). Catalysed by aldehyde dehydrogenase family 7 member A1: Aldh7A1.
4) L-2-Aminoadipate <=> 2-Oxoadipate. L-2-Aminoadipate + 2-Oxoglutarate <=> 2-Oxoadipate + L-Glutamate (R01939, EC 2.6.1.39). Catalysed by kynurenine/2-aminoadipate aminotransferase: 128694890, 128697417, 128697519, 138853983.
5) 2-Oxoadipate + Enzyme N6-(lipoyl)lysine => [Dihydrolipoyllysine-residue succinyltransferase] S-glutaryldihydrolipoyllysine. 2-Oxoadipate + Enzyme N6-(lipoyl)lysine <=> [Dihydrolipoyllysine-residue succinyltransferase] S-glutaryldihydrolipoyllysine + CO2 (R01940, EC 1.2.4.-). Catalysed by 2-oxoadipate dehydrogenase E1 component: 128696082. Alternatively: 2-Oxoadipate + Thiamin diphosphate <=> 4-Carboxy-1-hydroxybutyryl-ThPP + CO2 (R13166, EC 1.2.4.-). Catalysed by 2-oxoadipate dehydrogenase E1 component: 128696082. Then: 4-Carboxy-1-hydroxybutyryl-ThPP + Enzyme N6-(lipoyl)lysine <=> [Dihydrolipoyllysine-residue succinyltransferase] S-glutaryldihydrolipoyllysine + Thiamin diphosphate (R13167, EC 1.2.4.-). Catalysed by 2-oxoadipate dehydrogenase E1 component: 128696082.
6) [Dihydrolipoyllysine-residue succinyltransferase] S-glutaryldihydrolipoyllysine => Glutaryl-CoA. Glutaryl-CoA + Enzyme N6-(dihydrolipoyl)lysine <=> CoA + [Dihydrolipoyllysine-residue succinyltransferase] S-glutaryldihydrolipoyllysine (R02571, EC 2.3.1.61). Catalysed by 2-oxoglutarate dehydrogenase E2 component (dihydrolipoamide succinyltransferase): 128703619.
- Alternative to steps 5-6: 2-Oxoadipate => Glutaryl-CoA. 2-Oxoadipate + CoA + NAD+ <=> Glutaryl-CoA + CO2 + NADH + H+ (R01933, EC 1.2.1.-). Catalysed by dihydrolipoyl dehydrogenase: 128687368; 2-oxoglutarate dehydrogenase E2 component (dihydrolipoamide succinyltransferase): 128703619; 2-oxoadipate dehydrogenase E1 component: 128696082.
7) New starting compound: Enzyme N6-(dihydrolipoyl)lysine => Enzyme N6-(lipoyl)lysine. Enzyme N6-(dihydrolipoyl)lysine + NAD+ <=> Enzyme N6-(lipoyl)lysine + NADH + H+ (R07618, EC 1.8.1.4). Catalysed by dihydrolipoyl dehydrogenase: 128687368.
8) From the product of step 6: Glutaryl-CoA => Crotonoyl-CoA. Glutaryl-CoA + Electron-transferring flavoprotein <=> Crotonoyl-CoA + Reduced electron-transferring flavoprotein + CO2 (R02488, EC 1.3.8.6). Catalysed by glutaryl-CoA dehydrogenase: 128694358.
9) Crotonoyl-CoA => (S)-3-Hydroxybutanoyl-CoA. (S)-3-Hydroxybutanoyl-CoA <=> Crotonoyl-CoA + H2O (R03026, EC 4.2.1.17). Catalysed by enoyl-CoA hydratase: Echs1 (128687916), 128688849; enoyl-CoA hydratase / long-chain 3-hydroxyacyl-CoA dehydrogenase: Mtpalpha (128692573).
10) (S)-3-Hydroxybutanoyl-CoA <=> Acetoacetyl-CoA. (S)-3-Hydroxybutanoyl-CoA + NAD+ <=> Acetoacetyl-CoA + NADH + H+ (R01975, EC 1.1.1.35). Catalysed by 3-hydroxyacyl-CoA dehydrogenase: 128691096.

[Further reactions]
- Acetoacetyl-CoA => Acetyl-CoA. 2 Acetyl-CoA <=> CoA + Acetoacetyl-CoA (R00238, EC 2.3.1.9). Catalysed by acetyl-CoA C-acetyltransferase: Acat2 (128688899), Acat1 (128698098).
- L-Pipecolate => (S)-2,3,4,5-Tetrahydropyridine-2-carboxylate. L-Pipecolate + Oxygen <=> (S)-2,3,4,5-Tetrahydropyridine-2-carboxylate + Hydrogen peroxide (R02204, EC 1.5.3.7). Catalysed by sarcosine oxidase / L-pipecolate oxidase: 128696241.
- Protein lysine => Procollagen 5-hydroxy-L-lysine. Protein lysine + 2-Oxoglutarate + Oxygen <=> Procollagen 5-hydroxy-L-lysine + Succinate + CO2 (R03376, EC 1.14.11.4). Catalysed by procollagen-lysine,2-oxoglutarate 5-dioxygenase 2: 128688628; lysyl hydroxylase/galactosyltransferase/glucosyltransferase: 128684105, 128689496.
- Procollagen 5-hydroxy-L-lysine => 5-(D-Galactosyloxy)-L-lysine-procollagen. UDP-alpha-D-galactose + Procollagen 5-hydroxy-L-lysine <=> UDP + 5-(D-Galactosyloxy)-L-lysine-procollagen (R03380, EC 2.4.1.50). Catalysed by collagen beta-1,O-galactosyltransferase: 128698368; lysyl hydroxylase/galactosyltransferase/glucosyltransferase: 128684105, 128689496.
- L-Hydroxylysine => 5-Phosphooxy-L-lysine. GTP + L-Hydroxylysine <=> GDP + 5-Phosphooxy-L-lysine (R03378, EC 2.7.1.81). Catalysed by hydroxylysine kinase: 128685415, 138852413.
- Protein lysine => Protein N6-methyl-L-lysine. Protein lysine + S-Adenosyl-L-methionine <=> Protein N6-methyl-L-lysine + S-Adenosyl-L-homocysteine (R03875, EC 2.1.1.354, 2.1.1.356, 2.1.1.357, 2.1.1.360, 2.1.1.367, 2.1.1.60). Catalysed by [histone H3]-lysine9 N-methyltransferase (ecotropic virus integration site 1 protein): 128702895; [histone H3]-lysine4 N-trimethyltransferase SETD1: Set1 (128685275); [histone H3]-lysine36 N-dimethyltransferase NSD2: NSD (128702199); [histone H3]-lysine4/36 N-trimethyltransferase SMYD: 128684233; [histone H3]-lysine79 N-trimethyltransferase: gpp (128703915); [histone H3]-lysine27 N-trimethyltransferase EZH2: E(z) (128684118); calmodulin-lysine N-methyltransferase: 128691637.
- Protein N6-methyl-L-lysine => Protein N6,N6-dimethyl-L-lysine. S-Adenosyl-L-methionine + Protein N6-methyl-L-lysine <=> S-Adenosyl-L-homocysteine + Protein N6,N6-dimethyl-L-lysine (R04866, EC 2.1.1.354, 2.1.1.356, 2.1.1.357, 2.1.1.360, 2.1.1.362, 2.1.1.60). Catalysed by [histone H3]-lysine4 N-trimethyltransferase SETD1: Set1; [histone H3]-lysine36 N-dimethyltransferase NSD2: NSD; [histone H3]-lysine4/36 N-trimethyltransferase SMYD: 128684233; [histone H3]-lysine79 N-trimethyltransferase: gpp; [histone H4]-N-methyl-L-lysine20 N-methyltransferase: Hmt4-20 (138853536); [histone H3]-lysine27 N-trimethyltransferase EZH2: E(z); calmodulin-lysine N-methyltransferase: 128691637.
- Protein N6,N6-dimethyl-L-lysine => Protein N6,N6,N6-trimethyl-L-lysine. S-Adenosyl-L-methionine + Protein N6,N6-dimethyl-L-lysine <=> S-Adenosyl-L-homocysteine + Protein N6,N6,N6-trimethyl-L-lysine (R04867, EC 2.1.1.354, 2.1.1.356, 2.1.1.360, 2.1.1.366, 2.1.1.60). Catalysed by [histone H3]-N6,N6-dimethyl-lysine9 N-methyltransferase: 128698001; [histone H3]-lysine4 N-trimethyltransferase SETD1: Set1; [histone H3]-lysine36 N-dimethyltransferase NSD2: NSD; [histone H3]-lysine4/36 N-trimethyltransferase SMYD: 128684233; [histone H3]-lysine79 N-trimethyltransferase: gpp; [histone H3]-lysine27 N-trimethyltransferase EZH2: E(z); calmodulin-lysine N-methyltransferase: 128691637.
- N6,N6,N6-Trimethyl-L-lysine => (3S)-3-Hydroxy-N6,N6,N6-trimethyl-L-lysine. N6,N6,N6-Trimethyl-L-lysine + 2-Oxoglutarate + Oxygen <=> (3S)-3-Hydroxy-N6,N6,N6-trimethyl-L-lysine + Succinate + CO2 (R03451, EC 1.14.11.8). Catalysed by trimethyllysine dioxygenase: Tmlh (128704403).
- 4-Trimethylammoniobutanal => 4-Trimethylammoniobutanoate. 4-Trimethylammoniobutanal + NAD+ + H2O <=> 4-Trimethylammoniobutanoate + NADH + H+ (R03283, EC 1.2.1.3, 1.2.1.47). Catalysed by aldehyde dehydrogenase (NAD+): 128694845, 128698763, 128705651; aldehyde dehydrogenase family 9 member A1: 128701165; aldehyde dehydrogenase family 7 member A1: Aldh7A1.
- 4-Trimethylammoniobutanoate => Carnitine. 4-Trimethylammoniobutanoate + 2-Oxoglutarate + Oxygen <=> Carnitine + Succinate + CO2 (R02397, EC 1.14.11.1). Catalysed by gamma-butyrobetaine dioxygenase: 128688583, 128699607.
